A KEGG organism pathway
Organism: Arvicola amphibius (Eurasian water vole) (Eukaryotes > Animals > Mammals > Rodents)
Projected from a reference pathway through KEGG orthologs, so not all of it need apply to this organism.

Reactions:
  Phenylpyruvate <=> L-Phenylalanine. L-Phenylalanine + 2-Oxoglutarate <=> Phenylpyruvate + L-Glutamate (R00694, EC 2.6.1.1, 2.6.1.5). Catalysed by tyrosine aminotransferase: Tat (119801856); aspartate aminotransferase, cytoplasmic: Got1 (119807783), Got1l1 (119813750); aspartate aminotransferase, mitochondrial: Got2 (119801838).
  3-(4-Hydroxyphenyl)pyruvate <=> L-Tyrosine. L-Tyrosine + 2-Oxoglutarate <=> 3-(4-Hydroxyphenyl)pyruvate + L-Glutamate (R00734, EC 2.6.1.1, 2.6.1.5). Catalysed by tyrosine aminotransferase: Tat; aspartate aminotransferase, cytoplasmic: Got1, Got1l1; aspartate aminotransferase, mitochondrial: Got2.
  L-Phenylalanine => Phenylpyruvate. L-Phenylalanine + H2O + Oxygen <=> Phenylpyruvate + Ammonia + Hydrogen peroxide (R00689, EC 1.4.3.2). Catalysed by L-amino-acid oxidase: Il4i1 (119803103), 119804317, 119811486, 119817212.
  L-Phenylalanine => L-Tyrosine. Tetrahydrobiopterin + L-Phenylalanine + Oxygen <=> Dihydrobiopterin + L-Tyrosine + H2O (R01795, EC 1.14.16.1). Catalysed by phenylalanine-4-hydroxylase: Pah (119803727).
  L-Tyrosine => 3-(4-Hydroxyphenyl)pyruvate. L-Tyrosine + H2O + Oxygen <=> 3-(4-Hydroxyphenyl)pyruvate + Ammonia + Hydrogen peroxide (R00729, EC 1.4.3.2). Catalysed by L-amino-acid oxidase: Il4i1, 119804317, 119811486, 119817212.

The pathway described above: Phenylalanine, tyrosine and tryptophan biosynthesis - Arvicola amphibius (Eurasian water vole)
KEGG pathway aamp00400
Class: Metabolism > Amino acid metabolism
